C5-Branched dibasic acid metabolism - Rhizobium binae
KEGG pathway rbq00660
Organism: Rhizobium binae (Prokaryotes > Bacteria > Alphaproteobacteria > Rhizobium)
The steps and any description are KEGG's general ones. This genome's genes are matched to them by orthology.
Class: Metabolism > Carbohydrate metabolism

Isoleucine biosynthesis, pyruvate => 2-oxobutanoate (module M00535, partly present)
1. Pyruvate => (R)-2-Methylmalate. Reaction R07399. No gene is listed for this step.
2. (R)-2-Methylmalate <=> 2-Methylmaleate. (R)-2-Methylmalate <=> 2-Methylmaleate + H2O (R03896, EC 4.2.1.35). Catalysed by 3-isopropylmalate/(R)-2-methylmalate dehydratase large subunit: leuC (J2J99_21120); 3-isopropylmalate/(R)-2-methylmalate dehydratase small subunit: leuD (J2J99_21810).
3. 2-Methylmaleate <=> D-erythro-3-Methylmalate. 2-Methylmaleate + H2O <=> D-erythro-3-Methylmalate (R03898, EC 4.2.1.35). Catalysed by 3-isopropylmalate/(R)-2-methylmalate dehydratase large subunit: leuC; 3-isopropylmalate/(R)-2-methylmalate dehydratase small subunit: leuD.
4. D-erythro-3-Methylmalate <=> 2-Oxobutanoate. 2-Oxobutanoate + CO2 + NADH + H+ <=> D-erythro-3-Methylmalate + NAD+ (R00994, EC 1.1.1.85). Catalysed by 3-isopropylmalate dehydrogenase: leuB (J2J99_21820).

Further reactions
Pyruvate => Parapyruvate. Parapyruvate <=> 2 Pyruvate (R00008, EC 4.1.3.17). Catalysed by 4-hydroxy-4-methyl-2-oxoglutarate aldolase: J2J99_26680.
Pyruvate => (S)-2-Acetolactate. (S)-2-Acetolactate + CO2 <=> 2 Pyruvate (R00226, EC 2.2.1.6). Catalysed by acetolactate synthase I/II/III large subunit: J2J99_03800, J2J99_14680, J2J99_15160, J2J99_24150, J2J99_25170; acetolactate synthase I/III small subunit: ilvN (J2J99_14675).
Itaconate <=> Itaconyl-CoA. ATP + Itaconate + CoA <=> ADP + Orthophosphate + Itaconyl-CoA (R02404, EC 6.2.1.5). Catalysed by succinyl-CoA synthetase alpha subunit: sucD (J2J99_20630); succinyl-CoA synthetase beta subunit: sucC (J2J99_20640).
